Peptacetobacter hiranonis DGF055142
===================================

Carbohydrate-active enzymes of this genome, by CAZy family (locus or protein name [GenBank protein]).
Taxonomy ID: 89152
Lineage: cellular organisms; Bacteria; Bacillati; Bacillota; Clostridia; Peptostreptococcales; Peptostreptococcaceae; Peptacetobacter
Glycoside Hydrolases (GH) in 8 proteins; GlycosylTransferases (GT) in 17 proteins; Carbohydrate Esterases (CE) in 1 proteins; Carbohydrate-Binding Modules (CBM) in 1 proteins

GH1 (1): JHD53_02600 [QQQ87006.1]
GH20+GH20 (1): JHD53_01685 [QQQ86831.1]
GH23 (1): JHD53_03110 [QQQ87095.1]
GH32 (1): JHD53_08700 [QQQ86052.1]
GH73 (3): JHD53_02840 [QQQ87047.1]; JHD53_05180 [QQQ87473.1]; JHD53_07765 [QQQ85875.1]
GHnc (1): JHD53_04655 [QQQ87376.1]
GT2 (6): JHD53_03755 [QQQ87209.1]; JHD53_08065 [QQQ85930.1]; JHD53_09030 [QQQ86112.1]; JHD53_09040 [QQQ86114.1]; JHD53_09020 [QQQ86110.1]; JHD53_09025 [QQQ86111.1]
GT4 (3): JHD53_02680 [QQQ87022.1]; JHD53_09000 [QQQ86107.1]; JHD53_09005 [QQQ86108.1]
GT28 (3): JHD53_00205 [QQQ86621.1]; JHD53_08605 (MurG) [QQQ86033.1]; JHD53_07620 [QQQ85850.1]
GT32 (1): JHD53_09050 [QQQ86116.1]
GT51 (2): JHD53_02515 [QQQ87651.1]; JHD53_03980 [QQQ87251.1]
GT119 (1): JHD53_03200 (RodA) [QQQ87111.1]
GT125 (1): JHD53_09045 [QQQ86115.1]
CE9 (1): JHD53_02790 (NagA) [QQQ87039.1]
CBM50 (1): JHD53_05105 [QQQ87459.1]